Organism: [Borrelia] maritima. Proteins placed by automatic annotation (unreviewed entries).

Sub-pathway: UDP from UMP (UMPK route)
Step 1 of 1: UMP kinase (EC 2.7.4.22). Genes: DB723_02845 (A0A5J6WF52)
  UMP + ATP = UDP + ADP [RHEA:24400]

Sub-pathway: CTP from UDP
Step 2 of 2: CTP synthase (glutamine hydrolyzing) (EC 6.3.4.2). Genes: pyrG (A0A096XI97), pyrG (DB723_02865, A0A5J6WBR7)
  UTP + L-glutamine + ATP + H2O = CTP + L-glutamate + ADP + phosphate + 2 H(+) [RHEA:26426]

Pathway: CTP biosynthesis via de novo pathway (pyrimidine metabolism) in [Borrelia] maritima.
